2016519.3 (emmamglass/ProbioticsAndWomensHealth): Lysine biosynthesis
Organism: Francisella opportunistica
5 reactions and 10 genes.
The model file names no subsystems; reactions are grouped by the subsystem or pathway that their identifiers have in BiGG, VMH, KEGG or MetaCyc, so a group may be only a fragment of its pathway.
Identifiers like bacq:DOE78_07700 are KEGG genes, often of other species, which seem to stand in for this genome's matching genes.

reaction | equation | compartment | EC | gene rule | PMID
Udp-N-Acetylmuramoyl-L-Alanyl-D-Glutamate:(L)-Meso-2,6-Diaminoheptanedioate Gamma-Ligase (Adp-Forming) | meso-2,6-Diaminopimelate + UDP-N-acetylmuramoyl-L-alanyl-D-glutamate + ATP => UDP-N-acetylmuramoyl-L-alanyl-D-gamma-glutamyl-meso-2-6-diaminopimelate + ADP + Phosphate + H+ | cytosol | 6.3.2.13 | bacq:DOE78_07700 or smur:BWP33_05770 or frm:BBG19_1275 or mrm:A7982_03229 | -
UDP-N-acetylmuramoyl-L-alanyl-D-glutamyl-meso-2,6-diaminopimeloyl-D-alanyl-D-alanine synthetase | Ala-Ala + ATP + UDP-N-acetylmuramoyl-L-alanyl-D-gamma-glutamyl-meso-2-6-diaminopimelate <=> UDP-N-acetylmuramoyl-L-alanyl-D-glutamyl-6-carboxy-L-lysyl-D-alanyl- D-alanine + ADP + Phosphate + H+ | cytosol | 6.3.2.10, 6.3.2.15 | halk:CUU95_12670 or frm:BBG19_1273 or net:Neut_0908 | -
N6-(L-1,3-Dicarboxypropyl)-L-Lysine:Nad+ Oxidoreductase (L-Lysine-Forming) | Saccharopine + H2O + NAD <=> NADH + 2-Oxoglutarate + L-Lysine + H+ | cytosol | 1.5.1.7 | bxe:Bxe_A1992 | -
2-Aminoadipic Aminotransferase | 2-Oxoglutarate + L-2-Aminoadipate <=> L-Glutamate + 2-Oxoadipate | cytosol | 2.6.1.39 | otk:C6570_02750 | -
DAP-decarboxylase | H+ + meso-2,6-Diaminopimelate => CO2 + L-Lysine | cytosol | 4.1.1.20 | frm:BBG19_1505 | -